Glycerolipid metabolism - Sulfurospirillum sp. 1612
KEGG pathway sulu00561
Organism: Sulfurospirillum sp. 1612 (Prokaryotes > Bacteria > Campylobacterota > Sulfurospirillum)
Derived from the reference map by orthology, which does not show that the pathway is active here.
Only part of this genome's gene assignments is listed here.
Class: Metabolism > Lipid metabolism

[Reactions]
* 1-Acyl-sn-glycerol 3-phosphate => Phosphatidate. Phosphatidate + CoA <=> 1-Acyl-sn-glycerol 3-phosphate + Acyl-CoA (R02241, EC 2.3.1.51). Catalysed by 1-acyl-sn-glycerol-3-phosphate acyltransferase: SFB89_04380.
* Acyl-[acyl-carrier protein] => Acyl phosphate. Acyl-[acyl-carrier protein] + Orthophosphate <=> Acyl phosphate + Acyl-carrier protein (R12240, EC 2.3.1.274). Catalysed by phosphate acyltransferase: plsX (SFB89_02000).
